9544 (GEMsforTrophicLevels): Chondroitin sulfate degradation
Organism: Macaca mulatta
44 reactions and 18 genes.

1. HMR_7501
   chondroitin sulfate A (GalNAc4S-GlcA) proteoglycan + H2O -> [protein]-L-serine + chondroitin sulfate A (GalNAc4S-GlcA), free chain  (lysosome)

2. HMR_7502, EC 3.1.6.12
   chondroitin sulfate A (GalNAc4S-GlcA), free chain + H2O -> chondroitin sulfate A (GalNAc4S-GlcA), degradation product 1 + H+ + sulfate  (lysosome)
   Genes: ARSB

3. HMR_7504, EC 3.2.1.52
   chondroitin sulfate A (GalNAc4S-GlcA), degradation product 1 + H2O -> chondroitin sulfate A (GalNAc4S-GlcA), degradation product 2 + N-acetylgalactosamine  (lysosome)
   Genes: HEXD or HEXB or HEXA

4. HMR_7505, EC 3.2.1.31
   chondroitin sulfate A (GalNAc4S-GlcA), degradation product 2 + H2O -> chondroitin sulfate A (GalNAc4S-GlcA), degradation product 3 + glucuronate  (lysosome)
   Genes: KL or ENSMMUG00000021236 or GUSBA

5. HMR_7506, EC 3.1.6.12
   chondroitin sulfate A (GalNAc4S-GlcA), degradation product 3 + H2O -> chondroitin sulfate A (GalNAc4S-GlcA), degradation product 4 + H+ + sulfate  (lysosome)
   Genes: ARSB

6. HMR_7507, EC 3.2.1.35, 3.2.1.52
   chondroitin sulfate A (GalNAc4S-GlcA), degradation product 4 + H2O -> chondroitin sulfate A (GalNAc4S-GlcA), degradation product 5 + N-acetylgalactosamine  (lysosome)
   Genes: HYAL4 or SPAM1 or HYAL2 or HEXD or HEXB or HYAL1 or HYAL3 or HEXA

7. HMR_7508
   chondroitin sulfate A (GalNAc4S-GlcA), degradation product 5 + 4 H2O -> D-xylose + 2 galactose + glucuronate + H+ + sulfate  (lysosome)

8. HMR_7503, EC 3.2.1.35, 3.2.1.52
   chondroitin sulfate A (GalNAc4S-GlcA), free chain + 2 H2O -> chondroitin sulfate A (GalNAc4S-GlcA), degradation product 2 + H+ + N-acetylgalactosamine + sulfate  (lysosome)
   Genes: HYAL4 or SPAM1 or HYAL2 or HEXD or HEXB or HYAL1 or HYAL3 or HEXA

9. HMR_7513
   chondroitin sulfate B - dermatan sulfate (IdoA2S-GalNAc4S) proteoglycan + H2O -> [protein]-L-serine + chondroitin sulfate B - dermatan sulfate (IdoA2S-GalNAc4S), free chain  (lysosome)

10. HMR_7514, EC 3.1.6.12
   chondroitin sulfate B - dermatan sulfate (IdoA2S-GalNAc4S), free chain + H2O -> chondroitin sulfate B - dermatan sulfate (IdoA2S-GalNAc4S), degradation product 1 + H+ + sulfate  (lysosome)
   Genes: ARSB

11. HMR_7516, EC 3.2.1.52
   chondroitin sulfate B - dermatan sulfate (IdoA2S-GalNAc4S), degradation product 1 + H2O -> chondroitin sulfate B - dermatan sulfate (IdoA2S-GalNAc4S), degradation product 2 + N-acetylgalactosamine  (lysosome)
   Genes: HEXD or HEXB or HEXA

12. HMR_7517, EC 3.1.6.13
   chondroitin sulfate B - dermatan sulfate (IdoA2S-GalNAc4S), degradation product 2 + H2O -> chondroitin sulfate B - dermatan sulfate (IdoA2S-GalNAc4S), degradation product 3 + H+ + sulfate  (lysosome)
   Genes: IDS

13. HMR_7518, EC 3.2.1.76
   chondroitin sulfate B - dermatan sulfate (IdoA2S-GalNAc4S), degradation product 3 + H2O -> chondroitin sulfate A (GalNAc4S-GlcA), degradation product 3 + L-iduronic acid  (lysosome)
   Genes: IDUA

14. HMR_7515, EC 3.2.1.35, 3.2.1.52
   chondroitin sulfate B - dermatan sulfate (IdoA2S-GalNAc4S), free chain + 2 H2O -> chondroitin sulfate B - dermatan sulfate (IdoA2S-GalNAc4S), degradation product 2 + H+ + N-acetylgalactosamine + sulfate  (lysosome)
   Genes: HYAL4 or SPAM1 or HYAL2 or HEXD or HEXB or HYAL1 or HYAL3 or HEXA

15. HMR_7525
   chondroitin sulfate C (GalNAc6S-GlcA) proteoglycan + H2O -> [protein]-L-serine + chondroitin sulfate C (GalNAc6S-GlcA), free chain  (lysosome)

16. HMR_7526, EC 3.1.6.4, 3.2.1.18, 3.2.1.23, 3.4.16.5
   chondroitin sulfate C (GalNAc6S-GlcA), free chain + H2O -> chondroitin sulfate C (GalNAc6S-GlcA), degradation product 1 + H+ + sulfate  (lysosome)
   Genes: CTSA and ENSMMUG00000012430 and GLB1 and NEU1

17. HMR_7528, EC 3.2.1.52
   chondroitin sulfate C (GalNAc6S-GlcA), degradation product 1 + H2O -> chondroitin sulfate C (GalNAc6S-GlcA), degradation product 2 + N-acetylgalactosamine  (lysosome)
   Genes: HEXD or HEXB or HEXA

18. HMR_7529, EC 3.2.1.31
   chondroitin sulfate C (GalNAc6S-GlcA), degradation product 2 + H2O -> chondroitin sulfate C (GalNAc6S-GlcA), degradation product 3 + glucuronate  (lysosome)
   Genes: KL or ENSMMUG00000021236 or GUSBA

19. HMR_7530, EC 3.1.6.4, 3.2.1.18, 3.2.1.23, 3.4.16.5
   chondroitin sulfate C (GalNAc6S-GlcA), degradation product 3 + H2O -> chondroitin sulfate C (GalNAc6S-GlcA), degradation product 4 + H+ + sulfate  (lysosome)
   Genes: CTSA and ENSMMUG00000012430 and GLB1 and NEU1

20. HMR_7532, EC 3.2.1.52
   chondroitin sulfate C (GalNAc6S-GlcA), degradation product 4 + H2O -> chondroitin sulfate C (GalNAc6S-GlcA), degradation product 5 + N-acetylgalactosamine  (lysosome)
   Genes: HEXD or HEXB or HEXA

21. HMR_7533
   chondroitin sulfate C (GalNAc6S-GlcA), degradation product 5 + 4 H2O -> D-xylose + 2 galactose + glucuronate + H+ + sulfate  (lysosome)

22. HMR_7531, EC 3.2.1.52
   chondroitin sulfate C (GalNAc6S-GlcA), degradation product 3 + 2 H2O -> chondroitin sulfate C (GalNAc6S-GlcA), degradation product 5 + H+ + N-acetylgalactosamine + sulfate  (lysosome)
   Genes: HEXD or HEXB or HEXA

23. HMR_7527, EC 3.2.1.52
   chondroitin sulfate C (GalNAc6S-GlcA), free chain + 2 H2O -> chondroitin sulfate C (GalNAc6S-GlcA), degradation product 2 + H+ + N-acetylgalactosamine + sulfate  (lysosome)
   Genes: HEXD or HEXB or HEXA

24. HMR_7541
   chondroitin sulfate D (GlcNAc6S-GlcA2S) proteoglycan + H2O -> [protein]-L-serine + chondroitin sulfate D (GlcNAc6S-GlcA2S), free chain  (lysosome)

25. HMR_7542, EC 3.1.6.4, 3.2.1.18, 3.2.1.23, 3.4.16.5
   chondroitin sulfate D (GlcNAc6S-GlcA2S), free chain + H2O -> chondroitin sulfate D (GlcNAc6S-GlcA2S), degradation product 1 + H+ + sulfate  (lysosome)
   Genes: CTSA and ENSMMUG00000012430 and GLB1 and NEU1

26. HMR_7544, EC 3.2.1.52
   chondroitin sulfate D (GlcNAc6S-GlcA2S), degradation product 1 + H2O -> chondroitin sulfate D (GlcNAc6S-GlcA2S), degradation product 2 + N-acetylgalactosamine  (lysosome)
   Genes: HEXD or HEXB or HEXA

27. HMR_7545
   chondroitin sulfate D (GlcNAc6S-GlcA2S), degradation product 2 + H2O -> chondroitin sulfate D (GlcNAc6S-GlcA2S), degradation product 3 + H+ + sulfate  (lysosome)

28. HMR_7546, EC 3.2.1.31
   chondroitin sulfate D (GlcNAc6S-GlcA2S), degradation product 3 + H2O -> chondroitin sulfate D (GlcNAc6S-GlcA2S), degradation product 4 + glucuronate  (lysosome)
   Genes: KL or ENSMMUG00000021236 or GUSBA

29. HMR_7547, EC 3.1.6.4, 3.2.1.18, 3.2.1.23, 3.4.16.5
   chondroitin sulfate D (GlcNAc6S-GlcA2S), degradation product 4 + H2O -> chondroitin sulfate D (GlcNAc6S-GlcA2S), degradation product 5 + H+ + sulfate  (lysosome)
   Genes: CTSA and ENSMMUG00000012430 and GLB1 and NEU1

30. HMR_7549, EC 3.2.1.52
   chondroitin sulfate D (GlcNAc6S-GlcA2S), degradation product 5 + H2O -> chondroitin sulfate D (GlcNAc6S-GlcA2S), degradation product 6 + N-acetylgalactosamine  (lysosome)
   Genes: HEXD or HEXB or HEXA

31. HMR_7550
   chondroitin sulfate D (GlcNAc6S-GlcA2S), degradation product 6 + H2O -> chondroitin sulfate C (GalNAc6S-GlcA), degradation product 5 + H+ + sulfate  (lysosome)

32. HMR_7548, EC 3.2.1.52
   chondroitin sulfate D (GlcNAc6S-GlcA2S), degradation product 4 + 2 H2O -> chondroitin sulfate D (GlcNAc6S-GlcA2S), degradation product 6 + H+ + N-acetylgalactosamine + sulfate  (lysosome)
   Genes: HEXD or HEXB or HEXA

33. HMR_7543, EC 3.2.1.52
   chondroitin sulfate D (GlcNAc6S-GlcA2S), free chain + 2 H2O -> chondroitin sulfate D (GlcNAc6S-GlcA2S), degradation product 2 + H+ + N-acetylgalactosamine + sulfate  (lysosome)
   Genes: HEXD or HEXB or HEXA

34. HMR_7557
   chondroitin sulfate E (GalNAc4,6diS-GlcA) proteoglycan + H2O -> [protein]-L-serine + chondroitin sulfate E (GalNAc4,6diS-GlcA), free chain  (lysosome)

35. HMR_7558, EC 3.1.6.12
   chondroitin sulfate E (GalNAc4,6diS-GlcA), free chain + H2O -> chondroitin sulfate E (GalNAc4,6diS-GlcA), degradation product 1 + H+ + sulfate  (lysosome)
   Genes: ARSB

36. HMR_7560, EC 3.1.6.4, 3.2.1.18, 3.2.1.23, 3.4.16.5
   chondroitin sulfate E (GalNAc4,6diS-GlcA), degradation product 1 + H2O -> chondroitin sulfate E (GalNAc4,6diS-GlcA), degradation product 2 + H+ + sulfate  (lysosome)
   Genes: CTSA and ENSMMUG00000012430 and GLB1 and NEU1

37. HMR_7561, EC 3.2.1.52
   chondroitin sulfate E (GalNAc4,6diS-GlcA), degradation product 2 + H2O -> chondroitin sulfate E (GalNAc4,6diS-GlcA), degradation product 3 + N-acetylgalactosamine  (lysosome)
   Genes: HEXD or HEXB or HEXA

38. HMR_7562, EC 3.2.1.31
   chondroitin sulfate E (GalNAc4,6diS-GlcA), degradation product 3 + H2O -> chondroitin sulfate E (GalNAc4,6diS-GlcA), degradation product 4 + glucuronate  (lysosome)
   Genes: KL or ENSMMUG00000021236 or GUSBA

39. HMR_7563, EC 3.2.1.52
   chondroitin sulfate E (GalNAc4,6diS-GlcA), degradation product 4 + 3 H2O -> chondroitin sulfate E (GalNAc4,6diS-GlcA), degradation product 7 + 2 H+ + N-acetylgalactosamine + 2 sulfate  (lysosome)
   Genes: HEXD or HEXB or HEXA

40. HMR_7567
   chondroitin sulfate E (GalNAc4,6diS-GlcA), degradation product 7 + 5 H2O -> D-xylose + 2 galactose + glucuronate + 2 H+ + 2 sulfate  (lysosome)

41. HMR_7564, EC 3.1.6.12
   chondroitin sulfate E (GalNAc4,6diS-GlcA), degradation product 4 + H2O -> chondroitin sulfate E (GalNAc4,6diS-GlcA), degradation product 5 + H+ + sulfate  (lysosome)
   Genes: ARSB

42. HMR_7565, EC 3.4.16.5, 3.2.1.35, 3.1.6.4, 3.2.1.23
   chondroitin sulfate E (GalNAc4,6diS-GlcA), degradation product 5 + H2O -> chondroitin sulfate E (GalNAc4,6diS-GlcA), degradation product 6 + H+ + sulfate  (lysosome)
   Genes: HYAL4 or SPAM1 or HYAL2 or CTSA or ENSMMUG00000012430 or GLB1 or HYAL1 or HYAL3

43. HMR_7566, EC 3.2.1.52
   chondroitin sulfate E (GalNAc4,6diS-GlcA), degradation product 6 + H2O -> chondroitin sulfate E (GalNAc4,6diS-GlcA), degradation product 7 + N-acetylgalactosamine  (lysosome)
   Genes: HEXD or HEXB or HEXA

44. HMR_7559, EC 3.2.1.35, 3.2.1.52
   chondroitin sulfate E (GalNAc4,6diS-GlcA), free chain + 3 H2O -> chondroitin sulfate E (GalNAc4,6diS-GlcA), degradation product 3 + 2 H+ + N-acetylgalactosamine + 2 sulfate  (lysosome)
   Genes: HYAL4 or SPAM1 or HYAL2 or HEXD or HEXB or HYAL1 or HYAL3 or HEXA